LPS core biosynthesis in Conchiformibius steedae

Class: Bacterial outer membrane biogenesis. Proteins placed by automatic annotation (unreviewed entries).

Member: lipid IVA 3-deoxy-D-manno-octulosonic acid transferase (EC 2.4.99.12). Genes: EII21_07615 (A0A3P2A487)
  lipid IVA (E. coli) + CMP-3-deoxy-beta-D-manno-octulosonate = alpha-Kdo-(2->6)-lipid IVA (E. coli) + CMP + H(+) [RHEA:28066]
